A KEGG organism pathway
Organism: Cronobacter muytjensii (Prokaryotes > Bacteria > Enterobacteria > Cronobacter)
The steps and any description are KEGG's general ones. This genome's genes are matched to them by orthology.

Reactions
  Propenoyl-CoA <=> 3-Hydroxypropionyl-CoA. 3-Hydroxypropionyl-CoA <=> Propenoyl-CoA + H2O (R03045, EC 4.2.1.17). Catalysed by 3-hydroxyacyl-CoA dehydrogenase / enoyl-CoA hydratase / 3-hydroxybutyryl-CoA epimerase: fadJ (AFK63_04375); 3-hydroxyacyl-CoA dehydrogenase / enoyl-CoA hydratase / 3-hydroxybutyryl-CoA epimerase / enoyl-CoA isomerase: fadB (AFK63_17075).
  3-Oxopropanoate => Acetyl-CoA. 3-Oxopropanoate + CoA + NAD+ <=> Acetyl-CoA + CO2 + NADH + H+ (R00705, EC 1.2.1.18, 1.2.1.27). Catalysed by malonate-semialdehyde dehydrogenase (acetylating) / methylmalonate-semialdehyde dehydrogenase: AFK63_14145.
  3-Oxopropanoate => Acetyl-CoA. 3-Oxopropanoate + CoA + NADP+ <=> Acetyl-CoA + CO2 + NADPH + H+ (R00706, EC 1.2.1.18). Catalysed by malonate-semialdehyde dehydrogenase (acetylating) / methylmalonate-semialdehyde dehydrogenase: AFK63_14145.
  beta-Alanine <=> 3-Oxopropanoate. beta-Alanine + 2-Oxoglutarate <=> 3-Oxopropanoate + L-Glutamate (R00908, EC 2.6.1.19). Catalysed by 4-aminobutyrate aminotransferase: AFK63_19745; 4-aminobutyrate aminotransferase / (S)-3-amino-2-methylpropionate transaminase / 5-aminovalerate transaminase: AFK63_05575.
  beta-Alanine => Pantothenate. ATP + (R)-Pantoate + beta-Alanine <=> AMP + Diphosphate + Pantothenate (R02473, EC 6.3.2.1). Catalysed by pantoate--beta-alanine ligase: panC (AFK63_14750).
  L-Aspartate => beta-Alanine. L-Aspartate <=> beta-Alanine + CO2 (R00489, EC 4.1.1.11). Catalysed by aspartate 1-decarboxylase: AFK63_14755.
  Spermidine => 1,3-Diaminopropane + 4-Aminobutyraldehyde. Spermidine + Oxygen + H2O <=> 1,3-Diaminopropane + 4-Aminobutyraldehyde + Hydrogen peroxide (R01914, EC 1.5.99.6). Catalysed by spermidine dehydrogenase: AFK63_09185.
  4-Aminobutyraldehyde => 4-Aminobutanoate. 4-Aminobutyraldehyde + NAD+ + H2O <=> 4-Aminobutanoate + NADH + H+ (R02549, EC 1.2.1.19). Catalysed by aminobutyraldehyde dehydrogenase: AFK63_09215.

Name of this pathway: beta-Alanine metabolism - Cronobacter muytjensii
KEGG pathway cmw00410
Class: Metabolism > Metabolism of other amino acids
